EMBL GEMs Rubripirellula obstinata CECT 8602: Glycine, serine, alanine, and threonine metabolism
Organism: Rubripirellula obstinata CECT 8602
3 reactions and 3 genes.
The model file names no subsystems; reactions are grouped by the subsystem or pathway that their identifiers have in BiGG, VMH, KEGG or MetaCyc, so a group may be only a fragment of its pathway.

- L-Homoserine + NAD+ <=> L-Aspartate 4-semialdehyde + H+ + NADH in the cytosol. HSDx (EC 1.1.1.3), encoded by WP_068265044.1.
- L-Allo-threonine => Acetaldehyde + Glycine in the cytosol. L-allo-Threonine Aldolase (EC 4.1.2.5), encoded by WP_068258070.1 or WP_068266533.1.
- L-Threonine => Acetaldehyde + Glycine in the cytosol. Threonine aldolase (EC 4.1.2.5), encoded by WP_068258070.1 or WP_068266533.1.

Genes: WP_068265044.1, WP_068258070.1, WP_068266533.1